Organism: Devosia elaeis. Proteins placed by automatic annotation (unreviewed entries).

Sub-pathway: isocitrate from oxaloacetate
Step 1 of 2: citrate synthase (unknown stereospecificity) (EC 2.3.3.16); citrate (Si)-synthase (EC 2.3.3.1). Genes: gltA (A3840_00825, A0A178I4C8)
  oxaloacetate + acetyl-CoA + H2O = citrate + CoA + H(+) [RHEA:16845]
Step 2 of 2: aconitate hydratase (EC 4.2.1.3); 2-methylisocitrate dehydratase (EC 4.2.1.99). Genes: A3840_02175 (A0A178I3X6)
  citrate = D-threo-isocitrate [RHEA:10336]
  (2S,3R)-3-hydroxybutane-1,2,3-tricarboxylate = 2-methyl-cis-aconitate + H2O [RHEA:17941]

Sub-pathway: succinate from succinyl-CoA (ligase route)
Step 1 of 1: succinate--CoA ligase (ADP-forming) (EC 6.2.1.5); succinate--CoA ligase (GDP-forming) (EC 6.2.1.4). Genes: sucD (A3840_10310, A0A178HWF3)
  succinate + ATP + CoA = succinyl-CoA + ADP + phosphate [RHEA:17661]
  GTP + succinate + CoA = succinyl-CoA + GDP + phosphate [RHEA:22120]
Step 1 of 1: succinate--CoA ligase (ADP-forming) (EC 6.2.1.5); succinate--CoA ligase (GDP-forming) (EC 6.2.1.4); malate--CoA ligase (EC 6.2.1.9). Genes: sucC (A3840_10320, A0A178HVX8)
  succinate + ATP + CoA = succinyl-CoA + ADP + phosphate [RHEA:17661]
  GTP + succinate + CoA = succinyl-CoA + GDP + phosphate [RHEA:22120]
  (S)-malate + ATP + CoA = (S)-malyl-CoA + ADP + phosphate [RHEA:26193]

Sub-pathway: fumarate from succinate (eukaryal route)
Step 1 of 1: succinate dehydrogenase (EC 1.3.5.1). Genes: A3840_02635 (A0A178I3B4), A3840_02625 (A0A178I5B9)
  a quinone + succinate = fumarate + a quinol [RHEA:40523]

Sub-pathway: (S)-malate from fumarate
Step 1 of 1: fumarate hydratase (EC 4.2.1.2). Genes: fumC (A3840_14015, A0A178HSQ2)
  (S)-malate = fumarate + H2O [RHEA:12460]

Not placed at a step:
Other members. Genes: A3840_15170 (A0A178HQF0), A3840_15165 (A0A178HQF6), A3840_02620 (A0A178I511)

Pathway: tricarboxylic acid cycle (carbohydrate metabolism) in Devosia elaeis.
